Organism: Burkholderia singularis. Proteins placed by automatic annotation (unreviewed entries).

Sub-pathway: UDP-N-acetyl-alpha-D-glucosamine from N-acetyl-alpha-D-glucosamine 1-phosphate
Step 1 of 1: UDP-N-acetylglucosamine diphosphorylase (EC 2.7.7.23); glucosamine-1-phosphate N-acetyltransferase (EC 2.3.1.157). Genes: glmU (WS67_14575, A0A118DNQ4)
  N-acetyl-alpha-D-glucosamine 1-phosphate + UTP + H(+) = UDP-N-acetyl-alpha-D-glucosamine + diphosphate [RHEA:13509]
  alpha-D-glucosamine 1-phosphate + acetyl-CoA = N-acetyl-alpha-D-glucosamine 1-phosphate + CoA + H(+) [RHEA:13725]

Pathway: UDP-N-acetyl-alpha-D-glucosamine biosynthesis (nucleotide-sugar biosynthesis) in Burkholderia singularis.
